O-Antigen nucleotide sugar biosynthesis - Stomoxys calcitrans (stable fly)
KEGG pathway scac00541
Organism: Stomoxys calcitrans (stable fly) (Eukaryotes > Animals > Insects > Diptera)
Derived from the reference map by orthology, which does not show that the pathway is active here.
Only part of this genome's gene assignments is listed here.
Class: Metabolism > Glycan biosynthesis and metabolism

GDP-L-Fuc biosynthesis, GDP-Man => GDP-L-Fuc (module M01016, complete in this genome):
(1) GDP-mannose => GDP-4-dehydro-6-deoxy-D-mannose. GDP-mannose <=> GDP-4-dehydro-6-deoxy-D-mannose + H2O (R00888, EC 4.2.1.47). Catalysed by GDPmannose 4,6-dehydratase: Gmd (106082726).
(2) GDP-4-dehydro-6-deoxy-D-mannose => GDP-L-fucose. GDP-L-fucose + NADP+ <=> GDP-4-dehydro-6-deoxy-D-mannose + NADPH + H+ (R05692, EC 1.1.1.271). Catalysed by GDP-L-fucose synthase: Gmer (106084929).

CMP-Neu5Ac/Neu5Gc biosynthesis, animals, UDP-GlcNAc => CMP-Neu5Ac => CMP-Neu5Gc (module M00955, partly present):
(1) UDP-N-acetyl-alpha-D-glucosamine => N-Acetyl-D-mannosamine. Reaction R00414.
(2) N-Acetyl-D-mannosamine => N-Acetyl-D-mannosamine 6-phosphate. Reaction R02705.
(3) N-Acetyl-D-mannosamine 6-phosphate <=> N-Acetylneuraminate 9-phosphate. N-Acetylneuraminate 9-phosphate + Orthophosphate <=> N-Acetyl-D-mannosamine 6-phosphate + Phosphoenolpyruvate + H2O (R04435, EC 2.5.1.56, 2.5.1.57). Catalysed by sialic acid synthase: NANS (106086863).
(4) N-Acetylneuraminate 9-phosphate => N-Acetylneuraminate. N-Acetylneuraminate 9-phosphate + H2O <=> N-Acetylneuraminate + Orthophosphate (R01805, EC 3.1.3.29). Catalysed by N-acylneuraminate-9-phosphatase: 106093350.
(5) N-Acetylneuraminate <=> CMP-N-acetylneuraminate. CTP + N-Acetylneuraminate <=> Diphosphate + CMP-N-acetylneuraminate (R01117, EC 2.7.7.43). Catalysed by N-acylneuraminate/3-deoxy-D-glycero-D-galacto-nononate cytidylyltransferase: Csas (106080898).
(6) CMP-N-acetylneuraminate => CMP-N-glycoloylneuraminate. Reaction R01115.

Further reactions:
* UDP-glucose => UDP-glucuronate. UDP-glucose + H2O + 2 NAD+ <=> UDP-glucuronate + 2 NADH + 2 H+ (R00286, EC 1.1.1.22). Catalysed by UDPglucose 6-dehydrogenase: sgl (106092317).
* D-Mannose 6-phosphate => 3-Deoxy-D-glycero-D-galacto-non-2-ulopyranosonate 9-phosphate. Phosphoenolpyruvate + D-Mannose 6-phosphate + H2O <=> 3-Deoxy-D-glycero-D-galacto-non-2-ulopyranosonate 9-phosphate + Orthophosphate (R11439, EC 2.5.1.132). Catalysed by sialic acid synthase: NANS.
* 3-Deoxy-D-glycero-D-galacto-non-2-ulopyranosonate => CMP-3-deoxy-D-glycero-D-galacto-non-2-ulopyranosonate. CTP + 3-Deoxy-D-glycero-D-galacto-non-2-ulopyranosonate <=> Diphosphate + CMP-3-deoxy-D-glycero-D-galacto-non-2-ulopyranosonate (R11441, EC 2.7.7.92). Catalysed by N-acylneuraminate/3-deoxy-D-glycero-D-galacto-nononate cytidylyltransferase: Csas.
* D-Mannose 1-phosphate <=> GDP-mannose. GTP + D-Mannose 1-phosphate <=> Diphosphate + GDP-mannose (R00885, EC 2.7.7.13). Catalysed by mannose-1-phosphate guanylyltransferase: Gmppa (106091320).
* N-Glycoloyl-neuraminate <=> CMP-N-glycoloylneuraminate. CTP + N-Glycoloyl-neuraminate <=> Diphosphate + CMP-N-glycoloylneuraminate (R04215, EC 2.7.7.43). Catalysed by N-acylneuraminate/3-deoxy-D-glycero-D-galacto-nononate cytidylyltransferase: Csas.
* D-Glucose 1-phosphate <=> UDP-glucose. UTP + D-Glucose 1-phosphate <=> Diphosphate + UDP-glucose (R00289, EC 2.7.7.9). Catalysed by UTP--glucose-1-phosphate uridylyltransferase: UGP (106090077).
* N-Acetyl-alpha-D-glucosamine 1-phosphate => UDP-N-acetyl-alpha-D-glucosamine. UTP + N-Acetyl-alpha-D-glucosamine 1-phosphate <=> Diphosphate + UDP-N-acetyl-alpha-D-glucosamine (R00416, EC 2.7.7.23). Catalysed by UDP-N-acetylglucosamine/UDP-N-acetylgalactosamine diphosphorylase: mmy (106085865).

Modules complete in this genome:
* GDP-L-Fuc biosynthesis, GDP-Man => GDP-L-Fuc (M01016)
